Nitrate reduction (assimilation) in Fistulifera solaris

Class: Nitrogen metabolism. Proteins placed by automatic annotation (unreviewed entries).

Other members. Genes: FisN_UnNu032 (A0A1Z5JBF4), FisN_30Lu136 (A0A1Z5JIS7)
